Organism: Ligilactobacillus equi DPC 6820. Proteins placed by automatic annotation (unreviewed entries).

Sub-pathway: ppGpp from GTP
Step 1 of 2: GTP diphosphokinase (EC 2.7.6.5). Genes: LEQ_2158 (V7HVA3)
  GTP + ATP = guanosine 3'-diphosphate 5'-triphosphate + AMP [RHEA:22088]

Not placed at a step:
Other members. Genes: LEQ_2401 (V7HWZ4), LEQ_0570 (V7HY09)

Pathway: ppGpp biosynthesis (purine metabolism) in Ligilactobacillus equi DPC 6820.
